Organism: Trifolium pratense
Source: RedcloverCyc enzyme list, placed on PMN pathways by enzyme name (computationally predicted pathway/genome database)

Reactions in order:
1. glycerone phosphate + NAD(P)H + H+ => sn-glycerol 3-phosphate + NAD(P)+ (EC 1.1.1.94)
   no enzyme is linked to this step in the database
2. an acyl-[acyl-carrier protein] + sn-glycerol 3-phosphate => a 2-lysophosphatidate + a soluble [acyl-carrier protein] (EC 2.3.1.15)
   enzyme: acyl-acp:sn-glycerol-3-phosphate 1-O-acyltransferase, encoded by TP57577_TGAC_V2_GENE8522, TP57577_TGAC_V2_GENE16774, TP57577_TGAC_V2_GENE8545, TP57577_TGAC_V2_GENE30239, TP57577_TGAC_V2_GENE35998, TP57577_TGAC_V2_GENE19434, TP57577_TGAC_V2_GENE24036, TP57577_TGAC_V2_GENE31754, TP57577_TGAC_V2_GENE1563, TP57577_TGAC_V2_GENE40684, TP57577_TGAC_V2_GENE12664, TP57577_TGAC_V2_GENE15975, TP57577_TGAC_V2_GENE31486, TP57577_TGAC_V2_GENE14422, TP57577_TGAC_V2_GENE14426, TP57577_TGAC_V2_GENE12690, TP57577_TGAC_V2_GENE19127, TP57577_TGAC_V2_GENE30415
3. a 2-lysophosphatidate + an acyl-[acyl-carrier protein] => a phosphatidate + a soluble [acyl-carrier protein] (EC 2.3.1.51)
   no enzyme is linked to this step in the database
4. CTP + a phosphatidate + H+ => a CDP-diacylglycerol + diphosphate (EC 2.7.7.41)
   enzyme: CTP:phosphatidate cytidyltransferase, encoded by TP57577_TGAC_V2_GENE35355, TP57577_TGAC_V2_GENE13106, TP57577_TGAC_V2_GENE24981, TP57577_TGAC_V2_GENE23817, TP57577_TGAC_V2_GENE1084

Genes (23): TP57577_TGAC_V2_GENE8522, TP57577_TGAC_V2_GENE16774, TP57577_TGAC_V2_GENE8545, TP57577_TGAC_V2_GENE30239, TP57577_TGAC_V2_GENE35998, TP57577_TGAC_V2_GENE19434, TP57577_TGAC_V2_GENE24036, TP57577_TGAC_V2_GENE31754, TP57577_TGAC_V2_GENE1563, TP57577_TGAC_V2_GENE40684, TP57577_TGAC_V2_GENE12664, TP57577_TGAC_V2_GENE15975, TP57577_TGAC_V2_GENE31486, TP57577_TGAC_V2_GENE14422, TP57577_TGAC_V2_GENE14426, TP57577_TGAC_V2_GENE12690, TP57577_TGAC_V2_GENE19127, TP57577_TGAC_V2_GENE30415, TP57577_TGAC_V2_GENE35355, TP57577_TGAC_V2_GENE13106, TP57577_TGAC_V2_GENE24981, TP57577_TGAC_V2_GENE23817, TP57577_TGAC_V2_GENE1084

The pathway described above is: CDP-diacylglycerol biosynthesis II

Identifier: PWY0-1319
Pathway class: CDP-diacylglycerol Biosynthesis
Part of: phosphatidylglycerol biosynthesis I (plastidic)
Linked pathways: glycerone phosphate -> glycolysis I (from glucose 6-phosphate); a CDP-diacylglycerol -> cardiolipin biosynthesis I -> phosphatidylserine and phosphatidylethanolamine biosynthesis I
Evidence in the reference record: experimental

Summary (from the reference record of this pathway):
This pathway occurs in the plastid. It supplies CDP-diacylglycerol for phosphatidylglycerol biosynthesis. Plastid envelop and thylakoid membranes are predominated by glycolipids. Phosphatidylglycerol is the the only phospholipid found in chloroplast thylakoids, and is critical for the structural and functional integrity of the thylakoid membranes. Note that this pathway is different from CDP-diacylglycerol biosynthesis I. For the two acyl transfer reactions, the acyl donors are acyl-ACP, not acyl-CoA. In this pathway, phosphatidylglycerol is assembled de novo from the newly synthesized fatty acids (acyl-ACPs) within the plastid. It is also referred as the prokaryotic pathway. In Arabidopsis, this pathway accounts for about 85% of phosphatidylglycerol in the plastid.
